Pathway: Histidine metabolism - Burkholderia multivorans ATCC 17616 (Tohoku)
KEGG pathway bmj00340
Organism: Burkholderia multivorans ATCC 17616 (Tohoku) (Prokaryotes > Bacteria > Betaproteobacteria > Burkholderia)
Projected from a reference pathway through KEGG orthologs, so not all of it need apply to this organism.
Class: Metabolism > Amino acid metabolism

[Histidine biosynthesis, PRPP => histidine (module M00026, complete in this genome)]
Step 1: 5-Phospho-alpha-D-ribose 1-diphosphate <=> 1-(5-Phospho-D-ribosyl)-ATP. 1-(5-Phospho-D-ribosyl)-ATP + Diphosphate <=> ATP + 5-Phospho-alpha-D-ribose 1-diphosphate (R01071, EC 2.4.2.17). Catalysed by ATP phosphoribosyltransferase: hisG (BMULJ_02927); ATP phosphoribosyltransferase regulatory subunit: hisZ (BMULJ_01770).
Step 2: 1-(5-Phospho-D-ribosyl)-ATP => Phosphoribosyl-AMP. 1-(5-Phospho-D-ribosyl)-ATP + H2O <=> Phosphoribosyl-AMP + Diphosphate (R04035, EC 3.6.1.31). Catalysed by phosphoribosyl-ATP pyrophosphohydrolase: hisE (BMULJ_02918).
Step 3: Phosphoribosyl-AMP => 5-(5-Phospho-D-ribosylaminoformimino)-1-(5-phosphoribosyl)-imidazole-4-carboxamide. Phosphoribosyl-AMP + H2O <=> 5-(5-Phospho-D-ribosylaminoformimino)-1-(5-phosphoribosyl)-imidazole-4-carboxamide (R04037, EC 3.5.4.19). Catalysed by phosphoribosyl-AMP cyclohydrolase: hisI (BMULJ_02919).
Step 4: 5-(5-Phospho-D-ribosylaminoformimino)-1-(5-phosphoribosyl)-imidazole-4-carboxamide <=> N-(5'-Phospho-D-1'-ribulosylformimino)-5-amino-1-(5''-phospho-D-ribosyl)-4-imidazolecarboxamide (R04640, EC 5.3.1.16). Catalysed by phosphoribosylformimino-5-aminoimidazole carboxamide ribotide isomerase: hisA (BMULJ_02921).
Step 5: N-(5'-Phospho-D-1'-ribulosylformimino)-5-amino-1-(5''-phospho-D-ribosyl)-4-imidazolecarboxamide => D-erythro-1-(Imidazol-4-yl)glycerol 3-phosphate. N-(5'-Phospho-D-1'-ribulosylformimino)-5-amino-1-(5''-phospho-D-ribosyl)-4-imidazolecarboxamide + L-Glutamine <=> D-erythro-1-(Imidazol-4-yl)glycerol 3-phosphate + 1-(5'-Phosphoribosyl)-5-amino-4-imidazolecarboxamide + L-Glutamate (R04558, EC 4.3.2.10). Catalysed by imidazole glycerol-phosphate synthase subunit HisF: hisF (BMULJ_02920); imidazole glycerol-phosphate synthase subunit HisH: hisH (BMULJ_02922).
Step 6: D-erythro-1-(Imidazol-4-yl)glycerol 3-phosphate => 3-(Imidazol-4-yl)-2-oxopropyl phosphate. D-erythro-1-(Imidazol-4-yl)glycerol 3-phosphate <=> 3-(Imidazol-4-yl)-2-oxopropyl phosphate + H2O (R03457, EC 4.2.1.19). Catalysed by imidazoleglycerol-phosphate dehydratase: hisB (BMULJ_02924).
Step 7: 3-(Imidazol-4-yl)-2-oxopropyl phosphate <=> L-Histidinol phosphate. L-Histidinol phosphate + 2-Oxoglutarate <=> 3-(Imidazol-4-yl)-2-oxopropyl phosphate + L-Glutamate (R03243, EC 2.6.1.9). Catalysed by histidinol-phosphate aminotransferase: hisC (BMULJ_02750), hisC (BMULJ_02925).
Step 8: L-Histidinol phosphate => L-Histidinol. Reaction R03013. No gene is listed for this step.
Step 9: L-Histidinol => L-Histidinal. L-Histidinol + NAD+ <=> L-Histidinal + NADH + H+ (R03012, EC 1.1.1.23). Catalysed by histidinol dehydrogenase: hisD (BMULJ_02926).
Step 10: L-Histidinal => L-Histidine. L-Histidinal + H2O + NAD+ <=> L-Histidine + NADH + H+ (R01163, EC 1.1.1.23). Catalysed by histidinol dehydrogenase: hisD.

[Histidine degradation, histidine => N-formiminoglutamate => glutamate (module M00045, complete in this genome)]
Step 1: L-Histidine => Urocanate. L-Histidine <=> Urocanate + Ammonia (R01168, EC 4.3.1.3). Catalysed by histidine ammonia-lyase: hutH (BMULJ_02158).
Step 2: Urocanate => 4-Imidazolone-5-propanoate. 4-Imidazolone-5-propanoate <=> Urocanate + H2O (R02914, EC 4.2.1.49). Catalysed by urocanate hydratase: hutU (BMULJ_02156).
Step 3: 4-Imidazolone-5-propanoate => N-Formimino-L-glutamate. 4-Imidazolone-5-propanoate + H2O <=> N-Formimino-L-glutamate (R02288, EC 3.5.2.7). Catalysed by imidazolonepropionase: hutI (BMULJ_02154).
Step 4: N-Formimino-L-glutamate => N-Formyl-L-glutamate. N-Formimino-L-glutamate + H2O <=> N-Formyl-L-glutamate + Ammonia (R02286, EC 3.5.3.13). Catalysed by formimidoylglutamate deiminase: hutF (BMULJ_02153).
Step 5: N-Formyl-L-glutamate => L-Glutamate. N-Formyl-L-glutamate + H2O <=> Formate + L-Glutamate (R00525, EC 3.5.1.68). Catalysed by N-formylglutamate deformylase: hutG (BMULJ_02152).

[Further reactions]
  L-Histidine => Hercynine. L-Histidine + 3 S-Adenosyl-L-methionine + H+ <=> Hercynine + 3 S-Adenosyl-L-homocysteine (R01169, EC 2.1.1.44). Catalysed by L-histidine Nalpha-methyltransferase: BMULJ_00046.
  Imidazole-4-acetaldehyde => Imidazole-4-acetate. Imidazole-4-acetaldehyde + NAD+ + H2O <=> Imidazole-4-acetate + NADH + H+ (R04065, EC 1.2.1.3). Catalysed by aldehyde dehydrogenase (NAD+): BMULJ_02384, BMULJ_05513, BMULJ_01737, betB (BMULJ_03530), BMULJ_05456.

[Compounds on the reference map, across all species]
L-Glutamate; 2-Oxoglutarate; L-Aspartate; 5-Phospho-alpha-D-ribose 1-diphosphate; L-Histidine; Carnosine; Histamine; N-Formimino-L-glutamate; Urocanate; L-Histidinol; N-Formyl-L-aspartate; N-Formyl-L-glutamate; L-Histidinol phosphate; N(pi)-Methyl-L-histidine; beta-Alanyl-N(pi)-methyl-L-histidine; 3-(Imidazol-4-yl)-2-oxopropyl phosphate; L-Histidinal; 1-(5-Phospho-D-ribosyl)-ATP; Phosphoribosyl-AMP; Imidazole-4-acetate; Imidazol-5-yl-pyruvate; N-Formimino-L-aspartate; 4-Imidazolone-5-propanoate; 1-(5-Phosphoribosyl)imidazole-4-acetate; D-erythro-1-(Imidazol-4-yl)glycerol 3-phosphate; 1-(5'-Phosphoribosyl)-5-amino-4-imidazolecarboxamide; 5-(5-Phospho-D-ribosylaminoformimino)-1-(5-phosphoribosyl)-imidazole-4-carboxamide; N-(5'-Phospho-D-1'-ribulosylformimino)-5-amino-1-(5''-phospho-D-ribosyl)-4-imidazolecarboxamide; N-Methylhistamine; Imidazole-4-acetaldehyde; (1-Ribosylimidazole)-4-acetate; 4-Imidazolone-5-acetate; 4-(beta-Acetylaminoethyl)imidazole; Hydantoin-5-propionate; Imidazole lactate; Ergothioneine; Thiourocanic acid; 4-Oxoglutaramate; Hercynine; Methylimidazole acetaldehyde; Methylimidazoleacetic acid; N-Carbamyl-L-glutamate; Isoglutamine; Formylisoglutamine; Dihydrourocanate; S-(Hercyn-2-yl)-L-cysteine S-oxide; gamma-L-Glutamyl-S-(hercyn-2-yl)-L-cysteine S-oxide

[Modules complete in this genome]
  Histidine biosynthesis, PRPP => histidine (M00026)
  Histidine degradation, histidine => N-formiminoglutamate => glutamate (M00045)

[Related pathways]
  Pentose phosphate pathway; Purine metabolism; Alanine, aspartate and glutamate metabolism
